Murein Recycling in Fervidicella metallireducens AeB
Subsystem of EMBL GEMs Fervidicella metallireducens AeB, a genome-scale metabolic model of Fervidicella metallireducens AeB. It holds 10 reactions and 6 genes.
The model file names no subsystems; reactions are grouped by the subsystem or pathway that their identifiers have in BiGG, VMH, KEGG or MetaCyc, so a group may be only a fragment of its pathway.

1. D-alanine-D-alanine dipeptidase (ALAALAD), EC 3.4.13.22
   D-Alanyl-D-alanine + H2O → 2 D-Alanine  (cytosol)
   Genes: WP_051514872.1

2. Murein D,D-endopeptidase (murein5px4p) (periplasm) (MDDEP3pp)
   H2O + Two disacharide linked murein units, pentapeptide crosslinked tetrapeptide (A2pm->D-ala) (middle of chain) → Two linked disacharide pentapeptide and tetrapeptide murein units (uncrosslinked, middle of chain)  (periplasm)

3. Murein lytic transglycosylase (murein4p4p) (periplasm) (MLTGY1pp)
   Two linked disacharide tetrapeptide murein units (uncrosslinked, middle of chain) → 2 N-Acetyl-D-glucosamine(anhydrous)N-Acetylmuramyl-tetrapeptide  (periplasm)
   Genes: WP_035378269.1 or WP_035378443.1

4. N-Acetyl-D-glucosamine(anhydrous)N-Acetylmuramyl-tetrapeptide amidase (periplasm) (AGM4PApp)
   N-Acetyl-D-glucosamine(anhydrous)N-Acetylmuramyl-tetrapeptide + H2O → L-alanine-D-glutamate-meso-2,6-diaminoheptanedioate-D-alanine + N-Acetyl-D-glucosamine(anhydrous)N-Acetylmuramic acid  (periplasm)
   Genes: WP_051515129.1

5. Tetrapeptide (LalaDgluMdapDala) transport via ABC system (periplasm) (4PEPTabcpp)
   ATP [cytosol] + H2O [cytosol] + L-alanine-D-glutamate-meso-2,6-diaminoheptanedioate-D-alanine [periplasm] → L-alanine-D-glutamate-meso-2,6-diaminoheptanedioate-D-alanine [cytosol] + ADP [cytosol] + H+ [cytosol] + Phosphate [cytosol]

6. Tetrapeptide L,D-carboxypeptidase (4PCP)
   L-alanine-D-glutamate-meso-2,6-diaminoheptanedioate-D-alanine + H2O → L-alanine-D-glutamate-meso-2,6-diaminoheptanedioate + D-Alanine  (cytosol)
   Genes: WP_035380950.1

7. L-alanyl-gamma-D-glutamyl-meso-diaminopimelate hydrolase (LADGMDH)
   L-alanine-D-glutamate-meso-2,6-diaminoheptanedioate + H2O → Meso-2,6-Diaminoheptanedioate + L-alanine-D-glutamate  (cytosol)

8. L-alanyl-gamma-glutamate epimerase (ALAGLUE), EC 5.1.1.20
   L-alanine-D-glutamate ⇌ L-alanine-L-glutamate  (cytosol)

9. L-alanyl-gamma-L-glutamate peptidase (LALGP), EC 3.4.13.18
   L-alanine-L-glutamate + H2O → L-Alanine + L-Glutamate  (cytosol)
   Genes: WP_035378784.1

10. UDP-N-acetylmuramate:L-alanyl-gamma-D-glutamyl-meso-diaminopimelate ligase (UM3PL)
   L-alanine-D-glutamate-meso-2,6-diaminoheptanedioate + ATP + UDP-N-acetylmuramate → ADP + H+ + Phosphate + UDP-N-acetylmuramoyl-L-alanyl-D-gamma-glutamyl-meso-2,6-diaminopimelate  (cytosol)